Glycine biosynthesis in Vreelandella subterranea

Class: Amino-acid biosynthesis. Proteins placed by automatic annotation (unreviewed entries).

Sub-pathway: glycine from L-serine
Step 1 of 1: glycine hydroxymethyltransferase (EC 2.1.2.1). Genes: glyA (SAMN04487958_101190, A0A1H9PCE3), glyA (SAMN04487958_11723, A0A1H9WMI6)
  (6R)-5,10-methylene-5,6,7,8-tetrahydrofolate + glycine + H2O = (6S)-5,6,7,8-tetrahydrofolate + L-serine [RHEA:15481]
